Organism: Spizaetus tyrannus. Proteins placed by automatic annotation (unreviewed entries).

Member: cholesterol monooxygenase (side-chain-cleaving) (EC 1.14.15.6). Genes: Cyp11a1_0 (SPITYR_R05079, A0A7L0CAS2), Cyp11a1_1 (SPITYR_R15503, A0A7L0CHW0)
  6 reduced [adrenodoxin] + cholesterol + 3 O2 + 6 H(+) = 4-methylpentanal + pregnenolone + 6 oxidized [adrenodoxin] + 4 H2O [RHEA:35739]

Pathway: C21-steroid hormone metabolism (lipid metabolism) in Spizaetus tyrannus.
